Peptide metabolism in Fusobacterium russii ATCC 25533
Subsystem of AGORA2 Fusobacterium russii ATCC 25533, a genome-scale metabolic model of Fusobacterium russii ATCC 25533, version 2.01. It holds 18 reactions and 4 genes.

- L-alanyl-L-aspartate + H2O ⇌ L-alanine + L-aspartate in the cytosol. Hydrolysis of L-alanyl-L-aspartate (EC 3.4.11.23), encoded by g.31680.CDS.274 or g.31680.CDS.1018 or (g.31680.CDS.1246 or g.31680.CDS.188). MetaNetX MNXR63966.
- L-alanyl-L-glutamine + H2O ⇌ L-alanine + L-glutamine in the cytosol. Hydrolysis of L-alanyl-L-glutamine (EC 3.4.11.23), encoded by g.31680.CDS.274 or g.31680.CDS.1018 or (g.31680.CDS.188 or g.31680.CDS.1246). MetaNetX MNXR63967.
- L-alanyl-L-glutamate + H2O ⇌ L-alanine + L-glutamate in the cytosol. Hydrolysis of L-alanyl-L-glutamate (EC 3.4.11.23), encoded by g.31680.CDS.274 or g.31680.CDS.1018 or (g.31680.CDS.188 or g.31680.CDS.1246). MetaNetX MNXR46338.
- L-alanylglycine + H2O ⇌ L-alanine + Glycine in the cytosol. Hydrolysis of L-alanylglycine (EC 3.4.11.23), encoded by g.31680.CDS.274 or g.31680.CDS.1018 or (g.31680.CDS.1246 or g.31680.CDS.188). MetaNetX MNXR63968.
- L-alanyl-L-histidine + H2O ⇌ L-alanine + L-histidine in the cytosol. Hydrolysis of L-alanyl-L-histidine (EC 3.4.11.23), encoded by g.31680.CDS.274 or g.31680.CDS.1018 or (g.31680.CDS.188 or g.31680.CDS.1246). MetaNetX MNXR63969.
- L-alanyl-L-leucine + H2O ⇌ L-alanine + L-leucine in the cytosol. Hydrolysis of L-alanyl-L-leucine (EC 3.4.11.23), encoded by g.31680.CDS.274 or g.31680.CDS.1018 or (g.31680.CDS.188 or g.31680.CDS.1246). MetaNetX MNXR14387.
- L-alanyl-L-threonine + H2O ⇌ L-alanine + L-threonine in the cytosol. Hydrolysis of L-alanyl-L-threonine (EC 3.4.11.23), encoded by g.31680.CDS.274 or g.31680.CDS.1018 or (g.31680.CDS.1246 or g.31680.CDS.188). MetaNetX MNXR80879.
- H2O + L-methionyl-L-alanine ⇌ L-alanine + L-methionine in the cytosol. Hydrolysis of L-methionyl-L-alanine (EC 3.4.11.23), encoded by g.31680.CDS.274 or g.31680.CDS.1018 or (g.31680.CDS.188 or g.31680.CDS.1246). MetaNetX MNXR80876.
- Glycyl-L-methionine + H2O ⇌ Glycine + L-methionine in the cytosol. Hydrolysis of Glycyl-L-methionine (EC 3.4.11.23), encoded by g.31680.CDS.274 or g.31680.CDS.1018 or (g.31680.CDS.188 or g.31680.CDS.1246). MetaNetX MNXR63965.
- Glycyl-L-asparagine + H2O ⇌ L-asparagine + Glycine in the cytosol. Hydrolysis of Glycyl-L-asparagine (EC 3.4.11.23), encoded by g.31680.CDS.274 or g.31680.CDS.1018 or (g.31680.CDS.1246 or g.31680.CDS.188). MetaNetX MNXR63971.
- Glycyl-L-aspartate + H2O ⇌ L-aspartate + Glycine in the cytosol. Hydrolysis of Glycyl-L-aspartate (EC 3.4.11.23), encoded by g.31680.CDS.274 or g.31680.CDS.1018 or (g.31680.CDS.1246 or g.31680.CDS.188). MetaNetX MNXR63975.
- Glycyl-L-glutamine + H2O ⇌ L-glutamine + Glycine in the cytosol. Hydrolysis of Glycyl-L-glutamine (EC 3.4.11.23), encoded by g.31680.CDS.274 or g.31680.CDS.1018 or (g.31680.CDS.1246 or g.31680.CDS.188). MetaNetX MNXR63972.
- Glycyl-L-glutamate + H2O ⇌ L-glutamate + Glycine in the cytosol. Hydrolysis of Glycyl-L-glutamate (EC 3.4.11.23), encoded by g.31680.CDS.274 or g.31680.CDS.1018 or (g.31680.CDS.188 or g.31680.CDS.1246). MetaNetX MNXR63973.
- Glycylleucine + H2O ⇌ Glycine + L-leucine in the cytosol. Hydrolysis of Glycylleucine (EC 3.4.11.2), encoded by g.31680.CDS.274 or g.31680.CDS.1018 or (g.31680.CDS.188 or g.31680.CDS.1246). MetaNetX MNXR100349.
- Glycylphenylalanine + H2O ⇌ Glycine + L-phenylalanine in the cytosol. Hydrolysis of Glycylphenylalanine (EC 3.4.11.2), encoded by g.31680.CDS.274 or g.31680.CDS.1018 or (g.31680.CDS.188 or g.31680.CDS.1246). MetaNetX MNXR100357.
- Glycylproline + H2O ⇌ Glycine + L-proline in the cytosol. Hydrolysis of Prolylglycine (EC 3.4.13.18), encoded by g.31680.CDS.274 or g.31680.CDS.1018 or (g.31680.CDS.188 or g.31680.CDS.1246). MetaNetX MNXR100360.
- Glycyl-L-tyrosine + H2O ⇌ Glycine + L-tyrosine in the cytosol. Hydrolysis of Glycyl-L-tyrosine (EC 3.4.11.23), encoded by g.31680.CDS.274 or g.31680.CDS.1018 or (g.31680.CDS.188 or g.31680.CDS.1246). MetaNetX MNXR29607.
- Gly-Cys + H2O → L-cysteine + Glycine in the cytosol. Gly-Cys aminopeptidase, encoded by g.31680.CDS.274 or g.31680.CDS.1018 or (g.31680.CDS.188 or g.31680.CDS.1246). MetaNetX MNXR29604.